One subsystem of EMBL GEMs Henriciella aquimarina LMG 24711, a genome-scale metabolic model of Henriciella aquimarina LMG 24711: 19 reactions and 25 genes.
The model file names no subsystems; reactions are grouped by the subsystem or pathway that their identifiers have in BiGG, VMH, KEGG or MetaCyc, so a group may be only a fragment of its pathway.

1. 3-deoxy-D-arabino-heptulosonate 7-phosphate synthetase, EC 2.5.1.54
   D-Erythrose 4-phosphate + H2O + Phosphoenolpyruvate => 2-Dehydro-3-deoxy-D-arabino-heptonate 7-phosphate + Phosphate  (cytosol)
   Genes: WP_084396033.1

2. 3-dehydroquinate synthase, EC 4.2.3.4
   2-Dehydro-3-deoxy-D-arabino-heptonate 7-phosphate => 3-Dehydroquinate + Phosphate  (cytosol)
   Genes: WP_084399304.1

3. 3-dehydroquinate dehydratase, irreversible, EC 4.2.1.10
   3-Dehydroquinate => 3-Dehydroshikimate + H2O  (cytosol)
   Genes: WP_084395937.1

4. Shikimate dehydrogenase, EC 1.1.1.282
   3-Dehydroshikimate + H+ + NADPH <=> NADP+ + Shikimate  (cytosol)
   Genes: WP_084396296.1

5. Shikimate kinase, EC 2.7.1.71
   ATP + Shikimate => ADP + H+ + Shikimate 5-phosphate  (cytosol)
   Genes: WP_084399303.1

6. 3-phosphoshikimate 1-carboxyvinyltransferase, EC 2.5.1.19
   Phosphoenolpyruvate + Shikimate 5-phosphate <=> 5-O-(1-Carboxyvinyl)-3-phosphoshikimate + Phosphate  (cytosol)
   Genes: WP_084398574.1

7. Chorismate synthase, EC 4.2.3.5
   5-O-(1-Carboxyvinyl)-3-phosphoshikimate => Chorismate + Phosphate  (cytosol)
   Genes: WP_084395608.1

8. Anthranilate synthase, EC 4.1.3.27
   Chorismate + L-Glutamine => Anthranilate + L-Glutamate + H+ + Pyruvate  (cytosol)
   Genes: WP_084399155.1 or (WP_084396104.1 and WP_084396105.1)

9. Anthranilate phosphoribosyltransferase, EC 2.4.2.18
   Anthranilate + 5-Phospho-alpha-D-ribose 1-diphosphate => Diphosphate + N-(5-Phospho-D-ribosyl)anthranilate  (cytosol)
   Genes: WP_084396103.1 or WP_084399155.1

10. Phosphoribosylanthranilate isomerase (irreversible), EC 5.3.1.24
   N-(5-Phospho-D-ribosyl)anthranilate => 1-(2-Carboxyphenylamino)-1-deoxy-D-ribulose 5-phosphate  (cytosol)
   Genes: WP_084396387.1

11. Indole-3-glycerol-phosphate synthase, EC 4.1.1.48
   1-(2-Carboxyphenylamino)-1-deoxy-D-ribulose 5-phosphate + H+ => C'-(3-Indolyl)-glycerol 3-phosphate + CO2 + H2O  (cytosol)
   Genes: WP_084396102.1

12. Tryptophan synthase (indoleglycerol phosphate), EC 4.2.1.20
   C'-(3-Indolyl)-glycerol 3-phosphate + L-Serine => Glyceraldehyde 3-phosphate + H2O + L-Tryptophan  (cytosol)
   Genes: WP_084396388.1 and WP_084396392.1

13. Tryptophan synthase (indoleglycerol phosphate), EC 4.2.1.20
   C'-(3-Indolyl)-glycerol 3-phosphate => Glyceraldehyde 3-phosphate + Indole  (cytosol)
   Genes: WP_084396392.1

14. Tryptophan synthase (indole), EC 4.2.1.20
   Indole + L-Serine => H2O + L-Tryptophan  (cytosol)
   Genes: WP_084396388.1

15. Phenylalanine transaminase, EC 2.6.1.9
   2-Oxoglutarate + L-Phenylalanine <=> L-Glutamate + Phenylpyruvate  (cytosol)
   Genes: WP_084395625.1 or WP_084396503.1 or WP_084396545.1 or WP_084396697.1 or WP_084398078.1 or WP_084398607.1 or WP_084399189.1

16. Tyrosine transaminase, EC 2.6.1.1, 2.6.1.5, 2.6.1.57
   2-Oxoglutarate + L-Tyrosine <=> 3-(4-Hydroxyphenyl)pyruvate + L-Glutamate  (cytosol)
   Genes: WP_084395625.1 or WP_084396503.1 or WP_084396545.1 or WP_084396697.1 or WP_084398607.1 or WP_084399189.1

17. Chorismate mutase, EC 5.4.99.5
   Chorismate => Prephenate  (cytosol)
   Genes: WP_084398479.1

18. Prephenate dehydrogenase, EC 1.3.1.12
   NAD+ + Prephenate => 3-(4-Hydroxyphenyl)pyruvate + CO2 + NADH  (cytosol)
   Genes: WP_084398479.1 or WP_084398490.1 or WP_084398574.1

19. Prephenate dehydratase, EC 4.2.1.91
   H+ + Prephenate => CO2 + H2O + Phenylpyruvate  (cytosol)
   Genes: WP_084397763.1

Genes: WP_084396103.1, WP_084399155.1, WP_084396104.1, WP_084396105.1, WP_084398479.1, WP_084395608.1, WP_084396033.1, WP_084399304.1, WP_084395937.1, WP_084396102.1, WP_084395625.1, WP_084396503.1, WP_084396545.1, WP_084396697.1, WP_084398078.1, WP_084398607.1, WP_084399189.1, WP_084398490.1, WP_084398574.1, WP_084397763.1, WP_084396387.1, WP_084396296.1, WP_084399303.1, WP_084396388.1, WP_084396392.1

Subsystem: Tyrosine, Tryptophan, and Phenylalanine Metabolism